A KEGG organism pathway
Organism: Anopheles moucheti (Eukaryotes > Animals > Insects > Diptera)
Projected from a reference pathway through KEGG orthologs, so not all of it need apply to this organism.

Reactions:
Capecitabine (JAN/USP/INN) => 5'-Deoxy-5-fluorocytidine. Capecitabine + H2O <=> 5'-Deoxy-5-fluorocytidine + 1-Pentanol + CO2 (R08220, EC 3.1.1.1). Catalysed by carboxylesterase 1: 128302013, 128303347, 128303348.
5'-Deoxy-5-fluorocytidine => Doxifluridine (JP19/INN). 5'-Deoxy-5-fluorocytidine + H2O <=> 5'-Deoxy-5-fluorouridine + Ammonia (R08221, EC 3.5.4.5). Catalysed by cytidine deaminase: 128303454.
Fluorouracil (JP19/USP/INN) => 5,6-Dihydro-5-fluorouracil. 5-FU + NADPH + H+ <=> 5,6-Dihydro-5-fluorouracil + NADP+ (R08226, EC 1.3.1.2). Catalysed by dihydropyrimidine dehydrogenase (NADP+): su(r) (128306349).
5,6-Dihydro-5-fluorouracil => alpha-Fluoro-beta-ureidopropionic acid. 5,6-Dihydro-5-fluorouracil + H2O <=> alpha-Fluoro-beta-ureidopropionic acid (R08227, EC 3.5.2.2). Catalysed by dihydropyrimidinase: CRMP (128296828).
alpha-Fluoro-beta-ureidopropionic acid => alpha-Fluoro-beta-alanine. alpha-Fluoro-beta-ureidopropionic acid + H2O <=> alpha-Fluoro-beta-alanine + CO2 + Ammonia (R08228, EC 3.5.1.6). Catalysed by beta-ureidopropionase: 128301820.
Fluorouracil (JP19/USP/INN) <=> 5-Fluorouridine. 5-FU + alpha-D-Ribose 1-phosphate <=> 5-Fluorouridine + Orthophosphate (R08229, EC 2.4.2.3). Catalysed by uridine phosphorylase: 128307426.
5-Fluorouridine => 5-Fluorouridine monophosphate. 5-Fluorouridine + ATP <=> 5-Fluorouridine monophosphate + ADP (R08232, EC 2.7.1.48). Catalysed by uridine kinase: Uck (128309854), l(2)k01209 (128301492).
5-Fluorouridine monophosphate => 5-Fluorouridine diphosphate. ATP + 5-Fluorouridine monophosphate <=> ADP + 5-Fluorouridine diphosphate (R11891, EC 2.7.4.14). Catalysed by UMP-CMP kinase: Dak1 (128309768).
5-Fluorouridine diphosphate => 5-Fluorodeoxyuridine diphosphate. 5-Fluorodeoxyuridine diphosphate + Thioredoxin disulfide + H2O <=> 5-Fluorouridine diphosphate + Thioredoxin (R11893, EC 1.17.4.1). Catalysed by ribonucleoside-diphosphate reductase subunit M1: RnrL (128301138); ribonucleoside-diphosphate reductase subunit M2: RnrS (128302255).
5-Fluorodeoxyuridine diphosphate => 5-Fluorodeoxyuridine triphosphate. ATP + 5-Fluorodeoxyuridine diphosphate <=> ADP + 5-Fluorodeoxyuridine triphosphate (R11895, EC 2.7.4.6). Catalysed by nucleoside-diphosphate kinase: awd (128301565), nmdyn-D7 (128304010), nmdyn-D6 (128304577).
5-Fluorodeoxyuridine triphosphate => 5-Fluorodeoxyuridine monophosphate. 5-Fluorodeoxyuridine triphosphate + H2O <=> 5-Fluorodeoxyuridine monophosphate + Diphosphate (R11896, EC 3.6.1.23). Catalysed by dUTP diphosphatase: dUTPase (128302323).
5-Fluorodeoxyuridine monophosphate => 5-Fluorodeoxyuridine diphosphate. ATP + 5-Fluorodeoxyuridine monophosphate <=> ADP + 5-Fluorodeoxyuridine diphosphate (R11892, EC 2.7.4.14). Catalysed by UMP-CMP kinase: Dak1.
5-Fluorouridine diphosphate => 5-Fluorouridine triphosphate. ATP + 5-Fluorouridine diphosphate <=> ADP + 5-Fluorouridine triphosphate (R11894, EC 2.7.4.6). Catalysed by nucleoside-diphosphate kinase: awd, nmdyn-D7, nmdyn-D6.
Fluorouracil (JP19/USP/INN) => 5-Fluorouridine monophosphate. 5-FU + 5-Phospho-alpha-D-ribose 1-diphosphate <=> 5-Fluorouridine monophosphate + Diphosphate (R08231, EC 2.4.2.10). Catalysed by uridine monophosphate synthetase: r-l (128298700).
Mercaptopurine (INN) => 6-Thiourate. 6-Mercaptopurine + 2 H2O + 2 Oxygen <=> 6-Thiourate + 2 Hydrogen peroxide (R08235, EC 1.17.3.2). Catalysed by xanthine dehydrogenase/oxidase: 128300925, 128301016, ry (128302557), 128302558, 128303605, 128303905, 128304356, 128304392, 128305484.
6-Thioinosine-5'-monophosphate => 6-Thioxanthine 5'-monophosphate. 6-Thioinosine-5'-monophosphate + NAD+ + H2O <=> 6-Thioxanthine 5'-monophosphate + NADH + H+ (R08240, EC 1.1.1.205). Catalysed by IMP dehydrogenase: ras (128304466).
6-Thioxanthine 5'-monophosphate => 6-Thioguanosine monophosphate. 6-Thioxanthine 5'-monophosphate + ATP + L-Glutamine + H2O <=> 6-Thioguanosine monophosphate + AMP + Diphosphate + L-Glutamate (R08244, EC 6.3.5.2). Catalysed by GMP synthase (glutamine-hydrolysing): bur (128305784).
6-Mercaptopurine ribonucleoside triphosphate => 6-Thioinosine-5'-monophosphate. 6-Mercaptopurine ribonucleoside triphosphate + H2O <=> 6-Thioinosine-5'-monophosphate + Diphosphate (R08243, EC 3.6.1.66). Catalysed by XTP/dITP diphosphohydrolase: 128305681.
N-Acetylisoniazid => Isonicotinic acid + Acetylhydrazine. N-Acetylisoniazid + H2O <=> Acetylhydrazine + Isonicotinic acid (R08249, EC 3.1.1.1). Catalysed by carboxylesterase 1: 128302013, 128303347, 128303348.
Hepatotoxins => R-S-Glutathione. Hepatotoxins + Glutathione <=> R-S-Glutathione (R11905, EC 2.5.1.18). Catalysed by glutathione S-transferase: 128298403, 128298404, 128298703, 128298704, 128306573, 128306623, gfzf (128299065), 128307042, 128307043, 128299595, 128299790, GstD11 (128299897), 128299917, 128309946, 128310436, 128310481, 128310555, 128301802, 128301908, 128310865, 128301909, 128301910, 128301911, 128301913, 128305148, 128305149, 128305893.
Isoniazid (JP19/USP/INN) => Hydrazine + Isonicotinic acid. Isoniazid + H2O <=> Isonicotinic acid + Hydrazine (R08251, EC 3.1.1.1). Catalysed by carboxylesterase 1: 128302013, 128303347, 128303348.
Irinotecan (INN) => SN-38. Irinotecan + H2O <=> SN-38 + 1,4'-Bipiperidine-1'-carboxylic acid (R08255, EC 3.1.1.1). Catalysed by carboxylesterase 1: 128302013, 128303347, 128303348.
SN-38 => SN38 glucuronide. SN-38 + UDP-glucuronate <=> SN38 glucuronide + UDP (R08259, EC 2.4.1.17). Catalysed by glucuronosyltransferase: 128299571, 128299756, 128300388, 128301726, 128301776, 128301865, 128303098, 128303099, 128304075, 128304349, 128304675, 128304676, 128304758, 128297613, 128305769, 128310209.
SN38 glucuronide => SN-38. SN38 glucuronide + H2O <=> SN-38 + D-Glucuronate (R08260, EC 3.2.1.31). Catalysed by beta-glucuronidase: 128303476.
NPC => SN-38. NPC + H2O <=> SN-38 + 4-Amino-1-piperidinecarboxylic acid (R08258, EC 3.1.1.1). Catalysed by carboxylesterase 1: 128302013, 128303347, 128303348.

Compounds on the reference map, across all species:
NAD+; NADP+; R-S-Glutathione; 6-Mercaptopurine; 5-Fluorodeoxyuridine monophosphate; 6-Thioinosine-5'-monophosphate; Hydrazine; Fluoroacetate; Azathioprine; Isoniazid; Isonicotinic acid; Acetylhydrazine; N-Acetylisoniazid; Thioguanine; 5-FU; SN-38; SN38 glucuronide; 5-Fluorodeoxyuridine; Capecitabine; Tegafur; 5'-Deoxy-5-fluorouridine; Carmofur; APC; NPC; 6-Thiourate; 6-Methylmercaptopurine; 6-Methylthiopurine 5'-monophosphate ribonucleotide; 6-Mercaptopurine ribonucleoside 5'-diphosphate; 6-Mercaptopurine ribonucleoside triphosphate; 6-Thioxanthine 5'-monophosphate; 6-Thioguanosine monophosphate; 6-Methylthioguanosine monophosphate; 1-Methyl-4-nitroimidazole; N,N'-Diacetylhydrazine; Isonicotinylglycine; Isoniazid pyruvate; Isoniazid alpha-ketoglutaric acid; 5,6-Dihydro-5-fluorouracil; alpha-Fluoro-beta-ureidopropionic acid; alpha-Fluoro-beta-alanine; 5-Fluorouridine; 5-Fluorouridine monophosphate; 5'-Deoxy-5-fluorocytidine; Irinotecan; 5-Fluorouridine diphosphate; 5-Fluorouridine triphosphate; 5-Fluorodeoxyuridine diphosphate; 5-Fluorodeoxyuridine triphosphate; Isonicotinoyl radical; Hepatotoxins; Isonicotinoyl-NAD adduct; Isonicotinoyl-NADP adduct

This pathway is Drug metabolism - other enzymes - Anopheles moucheti.
KEGG pathway amou00983
Class: Metabolism > Xenobiotics biodegradation and metabolism
